Organism: Marivirga sericea. Proteins placed by automatic annotation (unreviewed entries).

Sub-pathway: CMP-3-deoxy-D-manno-octulosonate from 3-deoxy-D-manno-octulosonate and CTP
Step 1 of 1: 3-deoxy-manno-octulosonate cytidylyltransferase (EC 2.7.7.38). Genes: kdsB (SAMN05661096_01710, A0A1X7JKM7)
  3-deoxy-alpha-D-manno-oct-2-ulosonate + CTP = CMP-3-deoxy-beta-D-manno-octulosonate + diphosphate [RHEA:23448]

Pathway: CMP-3-deoxy-D-manno-octulosonate biosynthesis (nucleotide-sugar biosynthesis) in Marivirga sericea.
